A KEGG organism pathway
Organism: Paenibacillus psychroresistens (Prokaryotes > Bacteria > Bacilli > Paenibacillus)
The steps and any description are KEGG's general ones. This genome's genes are matched to them by orthology.

Reactions:
3-Oxopropanoate => Acetyl-CoA. 3-Oxopropanoate + CoA + NAD+ <=> Acetyl-CoA + CO2 + NADH + H+ (R00705, EC 1.2.1.18, 1.2.1.27). Catalysed by malonate-semialdehyde dehydrogenase (acetylating) / methylmalonate-semialdehyde dehydrogenase: EHS13_26650.
3-Oxopropanoate => Acetyl-CoA. 3-Oxopropanoate + CoA + NADP+ <=> Acetyl-CoA + CO2 + NADPH + H+ (R00706, EC 1.2.1.18). Catalysed by malonate-semialdehyde dehydrogenase (acetylating) / methylmalonate-semialdehyde dehydrogenase: EHS13_26650.
Oxaloacetate + Propanoyl-CoA <=> 2-Methylcitrate. 2-Methylcitrate + CoA <=> Propanoyl-CoA + Oxaloacetate + H2O (R00931, EC 2.3.3.5). Catalysed by 2-methylcitrate synthase: citZ (EHS13_24360).
(Z)-But-2-ene-1,2,3-tricarboxylate <=> (2S,3R)-3-Hydroxybutane-1,2,3-tricarboxylate. (2S,3R)-3-Hydroxybutane-1,2,3-tricarboxylate <=> (Z)-But-2-ene-1,2,3-tricarboxylate + H2O (R04425, EC 4.2.1.99). Catalysed by aconitate hydratase A / 2-methylisocitrate dehydratase: acnA (EHS13_28755).
Propanoyl-CoA <=> Propionyladenylate. Propionyladenylate + CoA <=> AMP + Propanoyl-CoA (R00926, EC 6.2.1.1). Catalysed by acetyl-CoA synthetase: acsA (EHS13_19820).
Propionyladenylate <=> Propanoate. ATP + Propanoate <=> Diphosphate + Propionyladenylate (R01354, EC 6.2.1.1). Catalysed by acetyl-CoA synthetase: acsA.
Propanoyl-CoA => 2-Oxobutanoate. 2 Oxidized ferredoxin + 2-Oxobutanoate + CoA <=> 2 Reduced ferredoxin + Propanoyl-CoA + CO2 + 2 H+ (R01199, EC 1.2.7.1). Catalysed by pyruvate ferredoxin oxidoreductase alpha subunit: EHS13_19495; pyruvate ferredoxin oxidoreductase gamma subunit: EHS13_19500.
Propanoyl phosphate <=> Propanoyl-CoA. Propanoyl-CoA + Orthophosphate <=> Propanoyl phosphate + CoA (R00921, EC 2.3.1.8). Catalysed by putative phosphotransacetylase: pduL (EHS13_16180).
2-Oxobutanoate <=> Propanoyl-CoA. 2-Oxobutanoate + CoA <=> Propanoyl-CoA + Formate (R06987, EC 2.3.1.54). Catalysed by formate C-acetyltransferase: pflB (EHS13_29465).
Thiamin diphosphate + 2-Oxobutanoate => 2-(alpha-Hydroxypropyl)thiamine diphosphate. 2-Oxobutanoate + Thiamin diphosphate <=> 2-(alpha-Hydroxypropyl)thiamine diphosphate + CO2 (R10996, EC 1.2.4.4). Catalysed by 2-oxoisovalerate dehydrogenase E1 component subunit alpha: EHS13_14315; 2-oxoisovalerate dehydrogenase E1 component subunit beta: EHS13_14320.
2-(alpha-Hydroxypropyl)thiamine diphosphate + Enzyme N6-(lipoyl)lysine <=> Enzyme N6-(S-propyldihydrolipoyl)lysine + Thiamin diphosphate (R10997, EC 1.2.4.4). Catalysed by 2-oxoisovalerate dehydrogenase E1 component subunit alpha: EHS13_14315; 2-oxoisovalerate dehydrogenase E1 component subunit beta: EHS13_14320.
Enzyme N6-(S-propyldihydrolipoyl)lysine => Enzyme N6-(dihydrolipoyl)lysine + Propanoyl-CoA. Propanoyl-CoA + Enzyme N6-(dihydrolipoyl)lysine <=> CoA + Enzyme N6-(S-propyldihydrolipoyl)lysine (R10998, EC 2.3.1.168). Catalysed by 2-oxoisovalerate dehydrogenase E2 component (dihydrolipoyl transacylase): EHS13_14325.
Enzyme N6-(dihydrolipoyl)lysine => Enzyme N6-(lipoyl)lysine. Enzyme N6-(dihydrolipoyl)lysine + NAD+ <=> Enzyme N6-(lipoyl)lysine + NADH + H+ (R07618, EC 1.8.1.4). Catalysed by dihydrolipoyl dehydrogenase: lpdA (EHS13_14470), lpdA (EHS13_25390).
Propanoate <=> Propanoyl phosphate. ATP + Propanoate <=> ADP + Propanoyl phosphate (R01353, EC 2.7.2.1). Catalysed by acetate kinase: EHS13_19055.
Propenoyl-CoA => Propanoyl-CoA. Propanoyl-CoA + NADP+ <=> Propenoyl-CoA + NADPH + H+ (R00919, EC 1.3.1.-). Catalysed by acrylyl-CoA reductase (NADPH): EHS13_03160.
Acetyl-CoA => Malonyl-CoA. ATP + Acetyl-CoA + HCO3- <=> ADP + Orthophosphate + Malonyl-CoA (R00742, EC 6.4.1.2). Catalysed by acetyl-CoA carboxylase, biotin carboxylase subunit: accC (EHS13_20545); acetyl-CoA carboxylase carboxyl transferase subunit alpha: accA (EHS13_24390); acetyl-CoA carboxylase carboxyl transferase subunit beta: EHS13_24395; acetyl-CoA carboxylase biotin carboxyl carrier protein: accB (EHS13_20550).
(S)-Methylmalonate semialdehyde => Propanoyl-CoA. (S)-Methylmalonate semialdehyde + CoA + NAD+ <=> Propanoyl-CoA + CO2 + NADH + H+ (R00935, EC 1.2.1.27). Catalysed by malonate-semialdehyde dehydrogenase (acetylating) / methylmalonate-semialdehyde dehydrogenase: EHS13_26650.
Succinate <=> Succinyl-CoA. ATP + Succinate + CoA <=> ADP + Orthophosphate + Succinyl-CoA (R00405, EC 6.2.1.5). Catalysed by succinyl-CoA synthetase alpha subunit: sucD (EHS13_15695); succinyl-CoA synthetase beta subunit: EHS13_15690.
Glycerone phosphate => Methylglyoxal. Glycerone phosphate <=> Methylglyoxal + Orthophosphate (R01016, EC 4.2.3.3). Catalysed by methylglyoxal synthase: EHS13_19140.
(S)-Lactaldehyde <=> Methylglyoxal. (S)-Lactaldehyde + NADP+ <=> Methylglyoxal + NADPH + H+ (R02260, EC 1.1.1.283). Catalysed by methylglyoxal/glyoxal reductase: EHS13_21390.

Compounds on the reference map, across all species:
Acetyl-CoA; Oxaloacetate; Succinate; Thiamin diphosphate; Malonyl-CoA; Succinyl-CoA; beta-Alanine; Propanoyl-CoA; 2-Oxobutanoate; Glycerone phosphate; Propanoate; (S)-Lactate; 3-Oxopropanoate; (S)-Lactaldehyde; Propanal; Acrylic acid; Methylglyoxal; Propane-1,2-diol; (S)-Methylmalonyl-CoA; Propynoate; Lactoyl-CoA; Propenoyl-CoA; 3-Hydroxypropanoate; (R)-Methylmalonyl-CoA; Methylmalonate; 2-Methylcitrate; beta-Alanyl-CoA; Propanoyl phosphate; (Z)-But-2-ene-1,2,3-tricarboxylate; (2S,3R)-3-Hydroxybutane-1,2,3-tricarboxylate; Hydroxyacetone; 3-Hydroxypropionyl-CoA; Propane-1-ol; Propionyladenylate; 2-Hydroxybutanoic acid; 3-Oxopropionyl-CoA; (S)-Methylmalonate semialdehyde; Enzyme N6-(lipoyl)lysine; Enzyme N6-(dihydrolipoyl)lysine; 2-(alpha-Hydroxypropyl)thiamine diphosphate; Enzyme N6-(S-propyldihydrolipoyl)lysine; 2-Methyl-trans-aconitate

This pathway is Propanoate metabolism - Paenibacillus psychroresistens.
KEGG pathway ppsc00640
Class: Metabolism > Carbohydrate metabolism

Related pathways:
Glycolysis / Gluconeogenesis; Citrate cycle (TCA cycle); Glycine, serine and threonine metabolism; Cysteine and methionine metabolism; Valine, leucine and isoleucine degradation; beta-Alanine metabolism; Pyruvate metabolism; C5-Branched dibasic acid metabolism; Pantothenate and CoA biosynthesis
